MapMan bin: Phytohormone action > gibberellin > biosynthesis > gibberellin 20-oxidase
Species: Sequoiadendron giganteum
Database: MapMan bin assignment (PLAZA 5.0)
Identifier: 11.6.1.5
Parent bin: Phytohormone action > gibberellin > biosynthesis

Genes assigned to this bin (2):
- SEGI_17903
- SEGI_28561
